A KEGG organism pathway
Organism: Leptidea sinapis (Wood White) (Eukaryotes > Animals > Insects > Lepidoptera)
Derived from the reference map by orthology, which does not show that the pathway is active here.

## Reactions
- (1R,2S)-Naphthalene 1,2-oxide => (1R)-Hydroxy-(2R)-glutathionyl-1,2-dihydronaphthalene. (1R,2S)-Naphthalene 1,2-oxide + Glutathione <=> (1R)-Hydroxy-(2R)-glutathionyl-1,2-dihydronaphthalene (R07002, EC 2.5.1.18). Catalysed by glutathione S-transferase: GSTd1 (126965808), gfzf (126966751), Mgstl (126971186), 126972193, GSTo2 (126972490), GSTe6 (126973146), GSTo3 (126973274), 126975471, 126975472, 126975473, GSTd2 (126976024), GSTo1 (126978185), GSTt1 (126979648); prostaglandin-H2 D-isomerase / glutathione transferase: 126973893, 126973921, 126973922, 126976136.
- 1,2-Dihydronaphthalene-1,2-diol => Naphthalene-1,2-diol. 1,2-Dihydronaphthalene-1,2-diol + NADP+ <=> Naphthalene-1,2-diol + NADPH + H+ (R07015, EC 1.3.1.20). Catalysed by dihydrodiol dehydrogenase / D-xylose 1-dehydrogenase (NADP): 126966606, 126977291.
- (1S,2R)-Naphthalene 1,2-oxide => (1R)-Glutathionyl-(2R)-hydroxy-1,2-dihydronaphthalene. (1S,2R)-Naphthalene 1,2-oxide + Glutathione <=> (1R)-Glutathionyl-(2R)-hydroxy-1,2-dihydronaphthalene (R07003, EC 2.5.1.18). Catalysed by glutathione S-transferase: GSTd1, gfzf, Mgstl, 126972193, GSTo2, GSTe6, GSTo3, 126975471, 126975472, 126975473, GSTd2, GSTo1, GSTt1; prostaglandin-H2 D-isomerase / glutathione transferase: 126973893, 126973921, 126973922, 126976136.
- (1S,2R)-Naphthalene 1,2-oxide => (1S)-Hydroxy-(2S)-glutathionyl-1,2-dihydronaphthalene. (1S,2R)-Naphthalene 1,2-oxide + Glutathione <=> (1S)-Hydroxy-(2S)-glutathionyl-1,2-dihydronaphthalene (R07004, EC 2.5.1.18). Catalysed by glutathione S-transferase: GSTd1, gfzf, Mgstl, 126972193, GSTo2, GSTe6, GSTo3, 126975471, 126975472, 126975473, GSTd2, GSTo1, GSTt1; prostaglandin-H2 D-isomerase / glutathione transferase: 126973893, 126973921, 126973922, 126976136.
- 1-Nitronaphthalene-7,8-oxide => 1-Nitro-7-hydroxy-8-glutathionyl-7,8-dihydronaphthalene. 1-Nitronaphthalene-7,8-oxide + Glutathione <=> 1-Nitro-7-hydroxy-8-glutathionyl-7,8-dihydronaphthalene (R07023, EC 2.5.1.18). Catalysed by glutathione S-transferase: GSTd1, gfzf, Mgstl, 126972193, GSTo2, GSTe6, GSTo3, 126975471, 126975472, 126975473, GSTd2, GSTo1, GSTt1; prostaglandin-H2 D-isomerase / glutathione transferase: 126973893, 126973921, 126973922, 126976136.
- 1-Nitronaphthalene-7,8-oxide => 1-Nitro-7-glutathionyl-8-hydroxy-7,8-dihydronaphthalene. 1-Nitronaphthalene-7,8-oxide + Glutathione <=> 1-Nitro-7-glutathionyl-8-hydroxy-7,8-dihydronaphthalene (R07024, EC 2.5.1.18). Catalysed by glutathione S-transferase: GSTd1, gfzf, Mgstl, 126972193, GSTo2, GSTe6, GSTo3, 126975471, 126975472, 126975473, GSTd2, GSTo1, GSTt1; prostaglandin-H2 D-isomerase / glutathione transferase: 126973893, 126973921, 126973922, 126976136.
- 1-Nitronaphthalene-5,6-oxide => 1-Nitro-5-hydroxy-6-glutathionyl-5,6-dihydronaphthalene. 1-Nitronaphthalene-5,6-oxide + Glutathione <=> 1-Nitro-5-hydroxy-6-glutathionyl-5,6-dihydronaphthalene (R07025, EC 2.5.1.18). Catalysed by glutathione S-transferase: GSTd1, gfzf, Mgstl, 126972193, GSTo2, GSTe6, GSTo3, 126975471, 126975472, 126975473, GSTd2, GSTo1, GSTt1; prostaglandin-H2 D-isomerase / glutathione transferase: 126973893, 126973921, 126973922, 126976136.
- 1-Nitronaphthalene-5,6-oxide => 1-Nitro-5-glutathionyl-6-hydroxy-5,6-dihydronaphthalene. 1-Nitronaphthalene-5,6-oxide + Glutathione <=> 1-Nitro-5-glutathionyl-6-hydroxy-5,6-dihydronaphthalene (R07026, EC 2.5.1.18). Catalysed by glutathione S-transferase: GSTd1, gfzf, Mgstl, 126972193, GSTo2, GSTe6, GSTo3, 126975471, 126975472, 126975473, GSTd2, GSTo1, GSTt1; prostaglandin-H2 D-isomerase / glutathione transferase: 126973893, 126973921, 126973922, 126976136.
- Bromobenzene-3,4-oxide => 3,4-Dihydro-3-hydroxy-4-S-glutathionyl bromobenzene. Bromobenzene-3,4-oxide + Glutathione <=> 3,4-Dihydro-3-hydroxy-4-S-glutathionyl bromobenzene (R07069, EC 2.5.1.18). Catalysed by glutathione S-transferase: GSTd1, gfzf, Mgstl, 126972193, GSTo2, GSTe6, GSTo3, 126975471, 126975472, 126975473, GSTd2, GSTo1, GSTt1; prostaglandin-H2 D-isomerase / glutathione transferase: 126973893, 126973921, 126973922, 126976136.
- Bromobenzene-2,3-oxide => 2,3-Dihydro-2-S-glutathionyl-3-hydroxy bromobenzene. Bromobenzene-2,3-oxide + Glutathione <=> 2,3-Dihydro-2-S-glutathionyl-3-hydroxy bromobenzene (R07070, EC 2.5.1.18). Catalysed by glutathione S-transferase: GSTd1, gfzf, Mgstl, 126972193, GSTo2, GSTe6, GSTo3, 126975471, 126975472, 126975473, GSTd2, GSTo1, GSTt1; prostaglandin-H2 D-isomerase / glutathione transferase: 126973893, 126973921, 126973922, 126976136.
- Benzo[a]pyrene-7,8-dihydrodiol => 7,8-Dihydro-7-hydroxy-8-S-glutathionyl-benzo[a]pyrene. Benzo[a]pyrene-7,8-dihydrodiol + Glutathione <=> 7,8-Dihydro-7-hydroxy-8-S-glutathionyl-benzo[a]pyrene + H2O (R07084, EC 2.5.1.18). Catalysed by glutathione S-transferase: GSTd1, gfzf, Mgstl, 126972193, GSTo2, GSTe6, GSTo3, 126975471, 126975472, 126975473, GSTd2, GSTo1, GSTt1; prostaglandin-H2 D-isomerase / glutathione transferase: 126973893, 126973921, 126973922, 126976136.
- Benzo[a]pyrene-4,5-oxide => 4,5-Dihydro-4-hydroxy-5-S-glutathionyl-benzo[a]pyrene. Benzo[a]pyrene-4,5-oxide + Glutathione <=> 4,5-Dihydro-4-hydroxy-5-S-glutathionyl-benzo[a]pyrene (R07083, EC 2.5.1.18). Catalysed by glutathione S-transferase: GSTd1, gfzf, Mgstl, 126972193, GSTo2, GSTe6, GSTo3, 126975471, 126975472, 126975473, GSTd2, GSTo1, GSTt1; prostaglandin-H2 D-isomerase / glutathione transferase: 126973893, 126973921, 126973922, 126976136.
- 2,2-Dichloroacetaldehyde => S-(2,2-Dichloro-1-hydroxy)ethyl glutathione. 2,2-Dichloroacetaldehyde + Glutathione <=> S-(2,2-Dichloro-1-hydroxy)ethyl glutathione (R07091, EC 2.5.1.18). Catalysed by glutathione S-transferase: GSTd1, gfzf, Mgstl, 126972193, GSTo2, GSTe6, GSTo3, 126975471, 126975472, 126975473, GSTd2, GSTo1, GSTt1; prostaglandin-H2 D-isomerase / glutathione transferase: 126973893, 126973921, 126973922, 126976136.
- 1,1-Dichloroethylene epoxide => 2-(S-Glutathionyl)acetyl chloride. 1,1-Dichloroethylene epoxide + Glutathione <=> 2-(S-Glutathionyl)acetyl chloride + Hydrochloric acid (R07092, EC 2.5.1.18). Catalysed by glutathione S-transferase: GSTd1, gfzf, Mgstl, 126972193, GSTo2, GSTe6, GSTo3, 126975471, 126975472, 126975473, GSTd2, GSTo1, GSTt1; prostaglandin-H2 D-isomerase / glutathione transferase: 126973893, 126973921, 126973922, 126976136.
- 2-(S-Glutathionyl)acetyl chloride => 2-(S-Glutathionyl)acetyl glutathione. 2-(S-Glutathionyl)acetyl chloride + Glutathione <=> 2-(S-Glutathionyl)acetyl glutathione + Hydrochloric acid (R07094, EC 2.5.1.18). Catalysed by glutathione S-transferase: GSTd1, gfzf, Mgstl, 126972193, GSTo2, GSTe6, GSTo3, 126975471, 126975472, 126975473, GSTd2, GSTo1, GSTt1; prostaglandin-H2 D-isomerase / glutathione transferase: 126973893, 126973921, 126973922, 126976136.
- Chloroacetyl chloride => S-(2-Chloroacetyl)glutathione. Chloroacetyl chloride + Glutathione <=> S-(2-Chloroacetyl)glutathione + Hydrochloric acid (R07093, EC 2.5.1.18). Catalysed by glutathione S-transferase: GSTd1, gfzf, Mgstl, 126972193, GSTo2, GSTe6, GSTo3, 126975471, 126975472, 126975473, GSTd2, GSTo1, GSTt1; prostaglandin-H2 D-isomerase / glutathione transferase: 126973893, 126973921, 126973922, 126976136.
- Chloral hydrate => Trichloroacetate. Chloral hydrate + NAD+ <=> Trichloroacetate + NADH + H+ (R07104, EC 1.2.1.5). Catalysed by aldehyde dehydrogenase (NAD(P)+): Aldh-III (126972009).
- Chloral hydrate => Trichloroethanol. Chloral hydrate + NADH + H+ <=> Trichloroethanol + NAD+ + H2O (R07105, EC 1.1.1.1). Catalysed by S-(hydroxymethyl)glutathione dehydrogenase / alcohol dehydrogenase: Fdh (126966073).
- Trichloroethanol <=> Trichloroethanol glucuronide. Trichloroethanol + UDP-glucuronate <=> Trichloroethanol glucuronide + UDP (R07106, EC 2.4.1.17). Catalysed by glucuronosyltransferase: 126966267, UGT47A1 (126967447), 126967982, 126967986, 126967988, 126968127, Ugt2 (126972539), 126973320, 126973390, 126973391, 126973408, 126973565, 126973881, UGT44A1 (126974090), 126974091, 126974092, UGT42A1 (126974093), 126974094, 126975449, 126975612, 126975618, 126976366, 126976367, 126977393, 126977394, 126977837, 126978685, 126978692, 126978699, 126978705, 126978711, 126978725, 126978739, 126978749, 126978782, 126978791, 126978799, 126978830, 126978916, 126979013, 126979349, 126979350.
- Trichloroethene => S-(1,2-Dichlorovinyl)glutathione. Trichloroethene + Glutathione <=> S-(1,2-Dichlorovinyl)glutathione + Hydrochloric acid (R07100, EC 2.5.1.18). Catalysed by glutathione S-transferase: GSTd1, gfzf, Mgstl, 126972193, GSTo2, GSTe6, GSTo3, 126975471, 126975472, 126975473, GSTd2, GSTo1, GSTt1; prostaglandin-H2 D-isomerase / glutathione transferase: 126973893, 126973921, 126973922, 126976136.
- 2-Bromoacetaldehyde => S-(Formylmethyl)glutathione. 2-Bromoacetaldehyde + Glutathione <=> S-(Formylmethyl)glutathione + Hydrobromic acid (R07116, EC 2.5.1.18). Catalysed by glutathione S-transferase: GSTd1, gfzf, Mgstl, 126972193, GSTo2, GSTe6, GSTo3, 126975471, 126975472, 126975473, GSTd2, GSTo1, GSTt1; prostaglandin-H2 D-isomerase / glutathione transferase: 126973893, 126973921, 126973922, 126976136.
- 1,2-Dibromoethane => Glutathione episulfonium ion. 1,2-Dibromoethane + Glutathione + H+ <=> Glutathione episulfonium ion + 2 Hydrobromic acid (R07113, EC 2.5.1.18). Catalysed by glutathione S-transferase: GSTd1, gfzf, Mgstl, 126972193, GSTo2, GSTe6, GSTo3, 126975471, 126975472, 126975473, GSTd2, GSTo1, GSTt1; prostaglandin-H2 D-isomerase / glutathione transferase: 126973893, 126973921, 126973922, 126976136.
- Aflatoxin B1-exo-8,9-epoxide => Aflatoxin B1exo-8,9-epoxide-GSH. Aflatoxin B1-exo-8,9-epoxide + Glutathione <=> Aflatoxin B1exo-8,9-epoxide-GSH (R09409, EC 2.5.1.18). Catalysed by glutathione S-transferase: GSTd1, gfzf, Mgstl, 126972193, GSTo2, GSTe6, GSTo3, 126975471, 126975472, 126975473, GSTd2, GSTo1, GSTt1; prostaglandin-H2 D-isomerase / glutathione transferase: 126973893, 126973921, 126973922, 126976136.
- 4-(N-Nitrosomethylamino)-1-(3-pyridyl)-1-butanone => 4-(Methylnitrosamino)-1-(3-pyridyl)-1-butanol. 4-(N-Nitrosomethylamino)-1-(3-pyridyl)-1-butanone + NADPH + H+ <=> 4-(Methylnitrosamino)-1-(3-pyridyl)-1-butanol + NADP+ (R09420, EC 1.1.1.184). Catalysed by carbonyl reductase 1: 126965793, 126968631, 126968831, 126968989, 126970098, 126970183, 126979796.
- Links 4-(Methylnitrosamino)-1-(3-pyridyl)-1-butanol and 4-(Methylnitrosamino)-1-(3-pyridyl)-1-butanol glucuronide. 4-(Methylnitrosamino)-1-(3-pyridyl)-1-butanol + UDP-glucuronate <=> 4-(Methylnitrosamino)-1-(3-pyridyl)-1-butanol glucuronide + UDP (R09426, EC 2.4.1.17). Catalysed by glucuronosyltransferase: 126966267, UGT47A1, 126967982, 126967986, 126967988, 126968127, Ugt2, 126973320, 126973390, 126973391, 126973408, 126973565, 126973881, UGT44A1, 126974091, 126974092, UGT42A1, 126974094, 126975449, 126975612, 126975618, 126976366, 126976367, 126977393, 126977394, 126977837, 126978685, 126978692, 126978699, 126978705, 126978711, 126978725, 126978739, 126978749, 126978782, 126978791, 126978799, 126978830, 126978916, 126979013, 126979349, 126979350.
- Links 4-(Methylnitrosamino)-1-(3-pyridyl)-1-butanol and NNAL-N-glucuronide. 4-(Methylnitrosamino)-1-(3-pyridyl)-1-butanol + UDP-glucuronate <=> NNAL-N-glucuronide + UDP (R09427, EC 2.4.1.17). Catalysed by glucuronosyltransferase: 126966267, UGT47A1, 126967982, 126967986, 126967988, 126968127, Ugt2, 126973320, 126973390, 126973391, 126973408, 126973565, 126973881, UGT44A1, 126974091, 126974092, UGT42A1, 126974094, 126975449, 126975612, 126975618, 126976366, 126976367, 126977393, 126977394, 126977837, 126978685, 126978692, 126978699, 126978705, 126978711, 126978725, 126978739, 126978749, 126978782, 126978791, 126978799, 126978830, 126978916, 126979013, 126979349, 126979350.

This pathway is Metabolism of xenobiotics by cytochrome P450 - Leptidea sinapis (Wood White).
KEGG pathway lsin00980
Class: Metabolism > Xenobiotics biodegradation and metabolism
